RNA processing > mRNA silencing > transacting siRNA pathway > ssRNA polymerase (RDR6)
Marchantia polymorpha, MapMan bin assignment (PLAZA 5.0)

Identifier: 16.9.1.1
Parent bin: RNA processing > mRNA silencing > transacting siRNA pathway

Genes assigned to this bin (1):
- Mapoly0151s0009
